Organism: Vibrio hepatarius. Proteins placed by automatic annotation (unreviewed entries).

Sub-pathway: L-threonine from L-aspartate
Step 1 of 5: aspartate kinase (EC 2.7.2.4). Genes: AKJ31_18515 (A0A0M0HVJ6), AKJ31_18920 (A0A0M0HX02)
  L-aspartate + ATP = 4-phospho-L-aspartate + ADP [RHEA:23776]
Step 1 of 5: aspartate kinase (EC 2.7.2.4); homoserine dehydrogenase (EC 1.1.1.3). Genes: metL (AKJ31_16510, A0A0M0HWZ4), thrA (AKJ31_10405, A0A0M0I0H9)
  L-aspartate + ATP = 4-phospho-L-aspartate + ADP [RHEA:23776]
  L-homoserine + NAD(+) = L-aspartate 4-semialdehyde + NADH + H(+) [RHEA:15757]
  L-homoserine + NADP(+) = L-aspartate 4-semialdehyde + NADPH + H(+) [RHEA:15761]
Step 2 of 5: aspartate-semialdehyde dehydrogenase (EC 1.2.1.11). Genes: asd (AKJ31_12655, A0A0M0HZE0), asd (AKJ31_06255, A0A0M0I2Y9)
  L-aspartate 4-semialdehyde + phosphate + NADP(+) = 4-phospho-L-aspartate + NADPH + H(+) [RHEA:24284]
Step 4 of 5: homoserine kinase (EC 2.7.1.39). Genes: thrB (AKJ31_10400, A0A0M0I0G7)
  L-homoserine + ATP = O-phospho-L-homoserine + ADP + H(+) [RHEA:13985]
Step 5 of 5: threonine synthase (EC 4.2.3.1). Genes: AKJ31_10395 (A0A0M0I1N8)
  O-phospho-L-homoserine + H2O = L-threonine + phosphate [RHEA:10840]

Pathway: L-threonine biosynthesis (amino-acid biosynthesis) in Vibrio hepatarius.
